L-lysine biosynthesis via DAP pathway in Cardiobacterium hominis ATCC 15826

Class: Amino-acid biosynthesis. Proteins placed by automatic annotation (unreviewed entries).

Sub-pathway: (S)-tetrahydrodipicolinate from L-aspartate
Step 1 of 4: aspartate kinase (EC 2.7.2.4). Genes: lysC (HMPREF0198_1293, C8N9W5)
  L-aspartate + ATP = 4-phospho-L-aspartate + ADP [RHEA:23776]
Step 2 of 4: aspartate-semialdehyde dehydrogenase (EC 1.2.1.11). Genes: asd (HMPREF0198_1927, C8NBP9)
  L-aspartate 4-semialdehyde + phosphate + NADP(+) = 4-phospho-L-aspartate + NADPH + H(+) [RHEA:24284]
Step 3 of 4: 4-hydroxy-tetrahydrodipicolinate synthase (EC 4.3.3.7). Genes: dapA (HMPREF0198_1414, C8NA86)
  L-aspartate 4-semialdehyde + pyruvate = (2S,4S)-4-hydroxy-2,3,4,5-tetrahydrodipicolinate + H2O + H(+) [RHEA:34171]
Step 4 of 4: 4-hydroxy-tetrahydrodipicolinate reductase (EC 1.17.1.8). Genes: dapB (HMPREF0198_0553, C8N7S6)
  (S)-2,3,4,5-tetrahydrodipicolinate + NADP(+) + H2O = (2S,4S)-4-hydroxy-2,3,4,5-tetrahydrodipicolinate + NADPH + H(+) [RHEA:35331]
  (S)-2,3,4,5-tetrahydrodipicolinate + NAD(+) + H2O = (2S,4S)-4-hydroxy-2,3,4,5-tetrahydrodipicolinate + NADH + H(+) [RHEA:35323]

Sub-pathway: LL-2,6-diaminopimelate from (S)-tetrahydrodipicolinate (succinylase route)
Step 1 of 3: 2,3,4,5-tetrahydropyridine-2,6-dicarboxylate N-succinyltransferase (EC 2.3.1.117). Genes: dapD (HMPREF0198_0175, C8N6P9)
  (S)-2,3,4,5-tetrahydrodipicolinate + succinyl-CoA + H2O = (S)-2-succinylamino-6-oxoheptanedioate + CoA [RHEA:17325]
Step 3 of 3: succinyl-diaminopimelate desuccinylase (EC 3.5.1.18). Genes: dapE (HMPREF0198_2108, C8NC80)
  N-succinyl-(2S,6S)-2,6-diaminopimelate + H2O = (2S,6S)-2,6-diaminopimelate + succinate [RHEA:22608]

Sub-pathway: DL-2,6-diaminopimelate from LL-2,6-diaminopimelate
Step 1 of 1: diaminopimelate epimerase (EC 5.1.1.7). Genes: dapF (HMPREF0198_0126, C8N6K0)
  (2S,6S)-2,6-diaminopimelate = meso-2,6-diaminopimelate [RHEA:15393]

Sub-pathway: L-lysine from DL-2,6-diaminopimelate
Step 1 of 1: diaminopimelate decarboxylase (EC 4.1.1.20). Genes: lysA (HMPREF0198_1972, C8NBU4)
  meso-2,6-diaminopimelate + H(+) = L-lysine + CO2 [RHEA:15101]
